Organism: Trichophyton rubrum CBS 118892. Proteins placed by automatic annotation (unreviewed entries).

Member: tRNA (guanine(46)-N(7))-methyltransferase (EC 2.1.1.33). Genes: TRM8 (TERG_02914, F2SLK1)
  guanosine(46) in tRNA + S-adenosyl-L-methionine = N(7)-methylguanosine(46) in tRNA + S-adenosyl-L-homocysteine [RHEA:42708]
Other members. Genes: TERG_06102 (F2SUF3)

Pathway: N(7)-methylguanine-tRNA biosynthesis (trna modification) in Trichophyton rubrum CBS 118892.
